Biotin biosynthesis in Saccharothrix australiensis

Class: Cofactor biosynthesis. Proteins placed by automatic annotation (unreviewed entries).

Sub-pathway: 7,8-diaminononanoate from 8-amino-7-oxononanoate (SAM route)
Step 1 of 1: adenosylmethionine--8-amino-7-oxononanoate transaminase (EC 2.6.1.62). Genes: bioA (C8E97_5570, A0A495W6Y5)
  (8S)-8-amino-7-oxononanoate + S-adenosyl-L-methionine = S-adenosyl-4-methylsulfanyl-2-oxobutanoate + (7R,8S)-7,8-diammoniononanoate [RHEA:16861]

Sub-pathway: biotin from 7,8-diaminononanoate
Step 1 of 2: dethiobiotin synthase (EC 6.3.3.3). Genes: bioD (C8E97_5568, A0A495W7S3)
  (7R,8S)-7,8-diammoniononanoate + CO2 + ATP = (4R,5S)-dethiobiotin + ADP + phosphate + 3 H(+) [RHEA:15805]
Step 2 of 2: biotin synthase (EC 2.8.1.6). Genes: bioB (C8E97_5567, A0A495W6F5)
  (4R,5S)-dethiobiotin + (sulfur carrier)-SH + 2 reduced [2Fe-2S]-[ferredoxin] + 2 S-adenosyl-L-methionine = (sulfur carrier)-H + biotin + 2 5'-deoxyadenosine + 2 L-methionine + 2 oxidized [2Fe-2S]-[ferredoxin] [RHEA:22060]
